Organism: Saccharum spontaneum
Source: MapMan bin assignment (PLAZA 5.0)

Genes assigned to this bin (19):
Sspon.01G0011540-2C, Sspon.02G0004300-1A, Sspon.01G0011540-1P, Sspon.02G0045710-1B, Sspon.08G0006320-1A, Sspon.01G0011540-2P, Sspon.01G0011540-1A, Sspon.08G0006320-2B, Sspon.02G0004300-1P, Sspon.01G0011540-3D, Sspon.02G0045710-2D, Sspon.07G0011890-1A, Sspon.08G0006320-3C, Sspon.03G0021910-2B, Sspon.03G0021910-1A, Sspon.03G0021880-2B, Sspon.04G0015540-3P, Sspon.03G0021910-3D, Sspon.07G0011890-2D

MapMan bin: Lipid metabolism > lipid degradation > phospholipase activities > phospholipase D activities > phospholipase D (PLD-alpha)
Identifier: 5.7.2.4.1
Parent bin: Lipid metabolism > lipid degradation > phospholipase activities > phospholipase D activities
